Protein modification > phosphorylation > protein aspartate phosphatase superfamily > FCP phosphatase families > subcluster H/CPL3-4 phosphatase
Chlamydomonas reinhardtii, MapMan bin assignment (PLAZA 5.0)

Identifier: 18.4.26.1.6
Parent bin: Protein modification > phosphorylation > protein aspartate phosphatase superfamily > FCP phosphatase families

Genes assigned to this bin (1):
- CHLRE_02g102950v5 (uncharacterized protein)
